MapMan bin: RNA biosynthesis > RNA polymerase II-dependent transcription > transcription elongation > ELONGATOR transcription elongation complex > component ELP2
Species: Schrenkiella parvula
Database: MapMan bin assignment (PLAZA 5.0)
Identifier: 15.3.5.2.2
Parent bin: RNA biosynthesis > RNA polymerase II-dependent transcription > transcription elongation > ELONGATOR transcription elongation complex

Genes assigned to this bin (1):
- Sp1g36410
